# Enpp3
Organism: Mus musculus (translated from human by orthology)
Identifier: Q6DYE8
Protein name: Ectonucleotide pyrophosphatase/phosphodiesterase family member 3

Regulation collected from pathway and interaction resources:
Enpp3 (Ectonucleotide pyrophosphatase/phosphodiesterase family member 3) acts on Enpp3 [HINT, PhosphoSite, iPTMnet; PMID 29717535, 7505270]
Ar (Androgen receptor) regulates transcription of Enpp3 [HTRIdb; PMID 20610535]
Foxp3 (Forkhead box protein P3) regulates transcription of Enpp3 [HTRIdb; PMID 20554955]
Transcription factors without a cited paper, each regulates transcription of Enpp3: Cebpa [PAZAR, RegNetwork, TRED, DoRothEA confidence A]
Phosphorylation at Thr205 by Enpp3 [PhosphoSite]
Binding partners, no direction known: Grb2 [DOMINO, SPIKE; PMID 17474147]